EMBL GEMs Kaistia soli DSM 19436: Glycerolipid metabolism
Organism: Kaistia soli DSM 19436
3 reactions and 8 genes.
The model file names no subsystems; reactions are grouped by the subsystem or pathway that their identifiers have in BiGG, VMH, KEGG or MetaCyc, so a group may be only a fragment of its pathway.

reaction | equation | compartment | EC | gene rule | PMID
Alcohol dehydrogenase  glycerol  NADP | D-Glyceraldehyde + H+ + NADPH => Glycerol + NADP+ | cytosol | 1.1.1.72 | WP_073056072.1 or WP_073056976.1 or WP_084527115.1 | -
Dihydroxyacetone kinase | ATP + Dihydroxyacetone => ADP + Dihydroxyacetone phosphate + H+ | cytosol | 2.7.1.29 | WP_073051675.1 or WP_073055919.1 | -
D-Glyceraldehyde dehydrogenase | D-Glyceraldehyde + H2O + NAD+ => (R)-Glycerate + 2 H+ + NADH | cytosol | 1.2.1.3 | WP_073051740.1 or WP_073057465.1 or WP_073058080.1 | -

Genes: WP_073056072.1, WP_073056976.1, WP_084527115.1, WP_073051675.1, WP_073055919.1, WP_073051740.1, WP_073057465.1, WP_073058080.1